GDP-L-fucose biosynthesis via de novo pathway in Streptomyces pratensis ATCC 33331

Class: Nucleotide-sugar biosynthesis. Proteins placed by automatic annotation (unreviewed entries).

Sub-pathway: GDP-L-fucose from GDP-alpha-D-mannose
Step 2 of 2: GDP-L-fucose synthase (EC 1.1.1.271). Genes: fcl (Sfla_1353, A0A8D3WHR8)
  GDP-beta-L-fucose + NADP(+) = GDP-4-dehydro-alpha-D-rhamnose + NADPH + H(+) [RHEA:18885]
